Lipoic acid metabolism - Anaerotruncus colihominis
KEGG pathway acol00785
Organism: Anaerotruncus colihominis (Prokaryotes > Bacteria > Clostridia > Anaerotruncus)
Derived from the reference map by orthology, which does not show that the pathway is active here.
Class: Metabolism > Metabolism of cofactors and vitamins

## Reactions
Enzyme N6-(dihydrolipoyl)lysine <=> Enzyme N6-(lipoyl)lysine. Enzyme N6-(dihydrolipoyl)lysine + NAD+ <=> Enzyme N6-(lipoyl)lysine + NADH + H+ (R07618, EC 1.8.1.4). Catalysed by dihydrolipoyl dehydrogenase: lpdA (K5I23_04160).
Dihydrolipoylprotein <=> Lipoylprotein. Dihydrolipoylprotein + NAD+ <=> Lipoylprotein + NADH + H+ (R03815, EC 1.8.1.4). Catalysed by dihydrolipoyl dehydrogenase: lpdA.

## Modules complete in this genome
Pyruvate oxidation, pyruvate => acetyl-CoA (M00307)
